MapMan bin: DNA damage response > nonhomologous end-joining (NHEJ) repair > LIG4-XRCC4 ligase complex > component XRCC4
Species: Daucus carota
Database: MapMan bin assignment (PLAZA 5.0)
Identifier: 14.4.3.2
Parent bin: DNA damage response > nonhomologous end-joining (NHEJ) repair > LIG4-XRCC4 ligase complex

Genes assigned to this bin (1):
- DCAR_027282
